One subsystem of EMBL GEMs Fervidobacterium nodosum Rt17 B1, a genome-scale metabolic model of Fervidobacterium nodosum Rt17 B1: 4 reactions and 1 gene.
The model file names no subsystems; reactions are grouped by the subsystem or pathway that their identifiers have in BiGG, VMH, KEGG or MetaCyc, so a group may be only a fragment of its pathway.

- Acetyl-CoA + Decanoyl CoA ⇌ 3-Oxododecanoyl-CoA + CoA in the cytosol. Acetyl CoA C acyltransferase  decanoyl CoA (EC 2.3.1.16), no gene assigned.
- Acetyl-CoA + Dodecanoyl CoA n C120CoA ⇌ 3-Oxotetradecanoyl-CoA + CoA in the cytosol. Acetyl CoA C acyltransferase  dodecanoyl CoA, no gene assigned.
- NAD+ + Decanoyl CoA ⇌ Trans-Dec-2-enoyl-CoA + H+ + NADH in the cytosol. Acyl CoA dehydrogenase  decanoyl CoA (EC 1.1.1, 1.3.99.3), encoded by WP_011993761.1.
- NAD+ + Dodecanoyl CoA n C120CoA ⇌ H+ + NADH + Trans Dodec 2 enoyl CoA in the cytosol. Acyl CoA dehydrogenase  dodecanoyl CoA, encoded by WP_011993761.1.

Subsystem: Lipids